One subsystem of Gut microbiome atlas model msp_0874, a genome-scale metabolic model of unclassified Oscillibacter (metagenomic species pangenome msp_0874): 16 reactions.
The model file names no subsystems; reactions are grouped by the subsystem or pathway that their identifiers have in BiGG, VMH, KEGG or MetaCyc, so a group may be only a fragment of its pathway.

1. (R)-Mevalonate:NAD+ oxidoreductase (CoA-acetylating), EC 1.1.1.88
   2 NAD + CoA + Mevalonic acid ⇌ 2 NADH + 2 H+ + HMG-CoA  (cytosol)

2. ATP:(R)-5-phosphomevalonate phosphotransferase, EC 2.7.4.2
   ATP + 5-phosphomevalonate ⇌ ADP + 5-diphosphomevalonate  (cytosol)

3. ATP:(R)-5-diphosphomevalonate carboxy-lyase (dehydrating), EC 4.1.1.33
   ATP + 5-diphosphomevalonate → ADP + Phosphate + CO2 + Isopentenyldiphosphate  (cytosol)

4. Isopentenyl-diphosphate delta3-delta2-isomerase, EC 5.3.3.2
   Isopentenyldiphosphate ⇌ DMAPP  (cytosol)

5. Dimethylallyl-diphosphate:isopentenyl-diphosphate, EC 2.5.1.1, 2.5.1.10, 2.5.1.29
   Isopentenyldiphosphate + DMAPP → PPi + Geranyldiphosphate  (cytosol)

6. Geranyl-diphosphate:isopentenyl-diphosphate geranyltrans-transferase, EC 2.5.1.1, 2.5.1.10, 2.5.1.29
   Isopentenyldiphosphate + Geranyldiphosphate → PPi + Farnesyldiphosphate  (cytosol)

7. trans,trans-Farnesyl-diphosphate:isopentenyl-diphosphate, EC 2.5.1.29
   Isopentenyldiphosphate + Farnesyldiphosphate → PPi + Geranylgeranyl diphosphate  (cytosol)

8. decaprenyl synthase, EC 2.5.1.91
   7 Isopentenyldiphosphate + Farnesyldiphosphate → 7 PPi + all trans Decaprenyl diphosphate  (cytosol)

9. di-trans,poly-cis-Decaprenyl-diphosphate:isopentenyl-diphosphate, EC 2.5.1.31
   7 Isopentenyldiphosphate + trans,trans,cis-Geranylgeranyl diphosphate → 7 PPi + Bactoprenyl diphosphate  (cytosol)

10. CTP: 2-C-Methyl-D-erythritol 4-phosphate cytidylyltransferase, EC 2.7.7.60
   CTP + 2-C-methyl-D-erythritol4-phosphate ⇌ PPi + 4--cytidine5-diphospho-2-C-methyl-D-erythritol  (cytosol)

11. ATP: 4-(Cytidine 5'-diphospho)-2-C-methyl-D-erythritol, EC 2.7.1.148
   ATP + 4--cytidine5-diphospho-2-C-methyl-D-erythritol ⇌ ADP + 2-phospho-4--cytidine5-diphospho-2-C-methyl-D-erythritol  (cytosol)

12. 2-Phospho-4-(cytidine 5'-diphospho)-2-C-methyl-D-erythritol, EC 4.6.1.12
   CMP + 2-C-methyl-D-erythritol2-4-cyclodiphosphate → 2-phospho-4--cytidine5-diphospho-2-C-methyl-D-erythritol  (cytosol)

13. 1-Deoxy-D-xylulose-5-phosphate isomeroreductase, EC 1.1.1.267
   NADP + 2-C-methyl-D-erythritol4-phosphate ⇌ NADPH + H+ + 1-deoxy-D-xylulose5-phosphate  (cytosol)

14. (E)-4-hydroxy-3-methylbut-2-en-1-yl-diphosphate:oxidized ferredoxinoxidoreductase (hydrating), EC 1.17.7.1
   2-C-methyl-D-erythritol2-4-cyclodiphosphate + 2 Reducedferredoxin ⇌ H2O + 1-Hydroxy-2-methyl-2-butenyl 4-diphosphate + 2 Oxidizedferredoxin  (cytosol)

15. isopentenyl-diphosphate:NAD(P)+ oxidoreductase, EC 1.17.1.2
   NADPH + H+ + 1-Hydroxy-2-methyl-2-butenyl 4-diphosphate → H2O + NADP + Isopentenyldiphosphate  (cytosol)

16. 1-hydroxy-2-methyl-2-(E)-butenyl 4-diphosphate reductase (dmpp), EC 1.17.1.2
   NADH + H+ + 1-Hydroxy-2-methyl-2-butenyl 4-diphosphate → H2O + NAD + DMAPP  (cytosol)

Subsystem: Terpenoid backbone biosynthesis